EMBL GEMs Streptomyces olivaceus NRRL B 3009: Transport, Outer Membrane Porin
Organism: Streptomyces olivaceus NRRL B 3009
87 reactions and 2 genes.
The model file names no subsystems; reactions are grouped by the subsystem or pathway that their identifiers have in BiGG, VMH, KEGG or MetaCyc, so a group may be only a fragment of its pathway.

1. 23cAMP transport via diffusion (extracellular to periplasm) (23CAMPtex)
   2',3'-Cyclic AMP [extracellular space] <-> 2',3'-Cyclic AMP [periplasm]

2. 23cCMP transport via diffusion (extracellular to periplasm) (23CCMPtex)
   2',3'-Cyclic CMP [extracellular space] <-> 2',3'-Cyclic CMP [periplasm]

3. 23cGMP transport via diffusion (extracellular to periplasm) (23CGMPtex)
   2',3'-Cyclic GMP [extracellular space] <-> 2',3'-Cyclic GMP [periplasm]

4. 23cUMP transport via diffusion (extracellular to periplasm) (23CUMPtex)
   2',3'-Cyclic UMP [extracellular space] <-> 2',3'-Cyclic UMP [periplasm]

5. 3 hydroxyphenylacetic acid transport via diffusion extracellular to periplasm (3hoxpactex)
   3 Hydroxyphenylacetic acid [extracellular space] <-> 3 Hydroxyphenylacetic acid [periplasm]
   Genes: WP_031039042.1

6. Acetate transport via diffusion (extracellular to periplasm) (ACtex)
   Acetate [extracellular space] <-> Acetate [periplasm]
   Genes: WP_031033492.1

7. Adenine transport via diffusion (extracellular to periplasm) (ADEtex)
   Adenine [extracellular space] <-> Adenine [periplasm]

8. Alpha-ketoglutarate transport via diffusion (extracellular to periplasm) (AKGtex)
   2-Oxoglutarate [extracellular space] <-> 2-Oxoglutarate [periplasm]

9. Allantoin transport via diffusion (extracellular to periplasm) (ALLTNtex)
   Allantoin [extracellular space] <-> Allantoin [periplasm]

10. L-ascorbate transport via diffusion (extracellular to periplasm) (ASCBtex)
   L-Ascorbate [extracellular space] <-> L-Ascorbate [periplasm]

11. Arsenite transport via diffusion (extracellular to periplasm) (ASO3tex)
   Arsenite [extracellular space] <-> Arsenite [periplasm]

12. L-aspartate transport via diffusion (extracellular to periplasm) (ASPtex)
   L-Aspartate [extracellular space] <-> L-Aspartate [periplasm]

13. Butanesulfonate transport via diffusion (extracellular to periplasm) (BUTSO3tex)
   Butanesulfonate [extracellular space] <-> Butanesulfonate [periplasm]
   Genes: WP_031033492.1

14. Butyrate transport via diffusion (extracellular to periplasm) (BUTtex)
   Butyrate (n-C4:0) [extracellular space] <-> Butyrate (n-C4:0) [periplasm]
   Genes: WP_031033492.1

15. Calcium (Ca+2) transport via diffusion (extracellular to periplasm) (CA2tex), EC 3.6.3.8
   Calcium [extracellular space] <-> Calcium [periplasm]
   Genes: WP_031033492.1

16. Cadmium (Cd+2) transport via diffusion (extracellular to periplasm) (CD2tex)
   Cadmium [extracellular space] <-> Cadmium [periplasm]
   Genes: WP_031033492.1

17. L-Cysteinylglycine transport via diffusion (extracellular to periplasm) (CGLYtex)
   Cys-Gly [extracellular space] <-> Cys-Gly [periplasm]

18. Citrate transport via diffusion (extracellular to periplasm) (CITtex)
   Citrate [extracellular space] <-> Citrate [periplasm]

19. Cellobiose transport transport via diffusion extracellular to periplasm (CLBtex)
   Cellobiose [extracellular space] <-> Cellobiose [periplasm]
   Genes: WP_031039042.1

20. Cellobiose transport via permease (CLBtpp)
   Cellobiose [periplasm] -> Cellobiose [cytosol]

21. Chloride (Cl-1) transport via diffusion (extracellular to periplasm) (CLtex)
   Chloride [extracellular space] <-> Chloride [periplasm]
   Genes: WP_031033492.1

22. CO2 transport via diffusion (extracellular to periplasm) (CO2tex)
   CO2 [extracellular space] <-> CO2 [periplasm]
   Genes: WP_031033492.1

23. Cobalt (Co+2) transport via diffusion (extracellular to periplasm) (COBALT2tex)
   Co2+ [extracellular space] <-> Co2+ [periplasm]
   Genes: WP_031033492.1

24. L-carnitine transport via diffusion (extracellular to periplasm) (CRNtex)
   L-Carnitine [extracellular space] <-> L-Carnitine [periplasm]

25. Copper (Cu+2) transport via diffusion (extracellular to periplasm) (CU2tex)
   Cu2+ [extracellular space] <-> Cu2+ [periplasm]
   Genes: WP_031033492.1

26. Copper (Cu+1) transport via diffusion (extracellular to periplasm) (CUtex)
   Cu+ [extracellular space] <-> Cu+ [periplasm]
   Genes: WP_031033492.1

27. L-cysteine transport via diffusion (extracellular to periplasm) (CYStex)
   L-Cysteine [extracellular space] <-> L-Cysteine [periplasm]

28. Cytidine transport via diffusion (extracellular to periplasm) (CYTDtex)
   Cytidine [extracellular space] <-> Cytidine [periplasm]

29. D-arabinose transport via diffusion (extracellular to periplasm) (DARBtex)
   D Arabinose [extracellular space] <-> D Arabinose [periplasm]
   Genes: WP_031039042.1

30. Decanoate transport via diffusion (extracellular to periplasm) (DCAtex)
   Decanoate (n-C10:0) [extracellular space] <-> Decanoate (n-C10:0) [periplasm]

31. D-lactate transport via diffusion (extracellular to periplasm) (D_LACtex)
   D-Lactate [extracellular space] <-> D-Lactate [periplasm]

32. Ethanesulfonate transport via diffusion (extracellular to periplasm) (ETHSO3tex)
   Ethanesulfonate [extracellular space] <-> Ethanesulfonate [periplasm]
   Genes: WP_031033492.1

33. Ethanol transport via diffusion (extracellular to periplasm) (ETOHtex)
   Ethanol [extracellular space] <-> Ethanol [periplasm]
   Genes: WP_031033492.1

34. Iron (II) transport via diffusion (extracellular to periplasm) (FE2tex)
   Fe2+ [extracellular space] <-> Fe2+ [periplasm]
   Genes: WP_031033492.1

35. Iron (III) transport via diffusion (extracellular to periplasm) (FE3tex)
   Fe3+ [extracellular space] <-> Fe3+ [periplasm]
   Genes: WP_031033492.1

36. Formate transport via diffusion (extracellular to periplasm) (FORtex)
   Formate [extracellular space] <-> Formate [periplasm]
   Genes: WP_031033492.1

37. Fumarate transport via diffusion (extracellular to periplasm) (FUMtex)
   Fumarate [extracellular space] <-> Fumarate [periplasm]

38. D-galacturonate transport via diffusion (extracellular to periplasm) (GALURtex)
   D-Galacturonate [extracellular space] <-> D-Galacturonate [periplasm]
   Genes: WP_031033492.1

39. D-glucuronat transport via diffusion (extracellular to periplasm) (GLCURtex)
   D-Glucuronate [extracellular space] <-> D-Glucuronate [periplasm]
   Genes: WP_031033492.1

40. Glycine betaine transport via diffusion (extracellular to periplasm) (GLYBtex)
   Glycine betaine [extracellular space] <-> Glycine betaine [periplasm]

41. Glycerol-3-phosphate transport via diffusion (extracellular to periplasm) (GLYC3Ptex)
   Glycerol 3-phosphate [extracellular space] <-> Glycerol 3-phosphate [periplasm]

42. Glycerol transport via diffusion (extracellular to periplasm) (GLYCtex)
   Glycerol [extracellular space] <-> Glycerol [periplasm]
   Genes: WP_031033492.1

43. Guanosine transport via diffusion (extracellular to periplasm) (GSNtex)
   Guanosine [extracellular space] <-> Guanosine [periplasm]

44. H2O transport via diffusion (extracellular to periplasm) (H2Otex)
   H2O [extracellular space] <-> H2O [periplasm]
   Genes: WP_031033492.1 (can also be spontaneous)

45. Hydrogen transport via diffusion (extracellular to periplasm) (H2tex)
   H2 [extracellular space] <-> H2 [periplasm]
   Genes: WP_031033492.1

46. L-histidine transport via diffusion (extracellular to periplasm) (HIStex)
   L-Histidine [extracellular space] <-> L-Histidine [periplasm]

47. Proton transport via diffusion (extracellular to periplasm) (Htex)
   H+ [extracellular space] <-> H+ [periplasm]
   Genes: WP_031033492.1

48. Hypoxanthine transport via diffusion (extracellular to periplasm) (HYXNtex)
   Hypoxanthine [extracellular space] <-> Hypoxanthine [periplasm]
   Genes: WP_031033492.1

49. Citrate transport via diffusion extracellular to periplasm (ICITtex)
   Isocitrate [extracellular space] <-> Isocitrate [periplasm]

50. L-isoleucine transport via diffusion (extracellular to periplasm) (ILEtex)
   L-Isoleucine [extracellular space] <-> L-Isoleucine [periplasm]
   Genes: WP_031033492.1

51. Inositol transport via diffusion (extracellular to periplasm) (INSTtex)
   Myo-Inositol [extracellular space] <-> Myo-Inositol [periplasm]

52. Isethionate transport via diffusion (extracellular to periplasm) (ISETACtex)
   Isethionic acid [extracellular space] <-> Isethionic acid [periplasm]
   Genes: WP_031033492.1

53. Potassium transport via diffusion (extracellular to periplasm) (Ktex)
   Potassium [extracellular space] <-> Potassium [periplasm]
   Genes: WP_031033492.1

54. L-leucine transport via diffusion (extracellular to periplasm) (LEUtex)
   L-Leucine [extracellular space] <-> L-Leucine [periplasm]
   Genes: WP_031033492.1

55. L-lactate transport via diffusion (extracellular to periplasm) (L_LACtex)
   L-Lactate [extracellular space] <-> L-Lactate [periplasm]

56. L-lysine transport via diffusion (extracellular to periplasm) (LYStex)
   L-Lysine [extracellular space] <-> L-Lysine [periplasm]
   Genes: WP_031033492.1

57. Malate transport via diffusion (extracellular to periplasm) (MALtex)
   L-Malate [extracellular space] <-> L-Malate [periplasm]

58. Methanol transport via diffusion (extracellular to periplasm) (MEOHtex)
   Methanol [extracellular space] <-> Methanol [periplasm]
   Genes: WP_031033492.1

59. Magnesium (Mg+2) transport via diffusion (extracellular to periplasm) (MG2tex)
   Magnesium [extracellular space] <-> Magnesium [periplasm]
   Genes: WP_031033492.1

60. Manganese (Mn+2) transport via diffusion (extracellular to periplasm) (MNtex)
   Mn2+ [extracellular space] <-> Mn2+ [periplasm]
   Genes: WP_031033492.1

61. Methanesulfonate transport via diffusion (extracellular to periplasm) (MSO3tex)
   Methanesulfonate [extracellular space] <-> Methanesulfonate [periplasm]
   Genes: WP_031033492.1

62. Sodium transport via diffusion (extracellular to periplasm) (NAtex)
   Sodium [extracellular space] <-> Sodium [periplasm]
   Genes: WP_031033492.1

63. Ammonia transport via diffusion (extracellular to periplasm) (NH4tex)
   Ammonium [extracellular space] <-> Ammonium [periplasm]
   Genes: WP_031033492.1 (can also be spontaneous)

64. Nickel transport via diffusion (extracellular to periplasm) (NI2tex)
   Nickel [extracellular space] <-> Nickel [periplasm]
   Genes: WP_031033492.1

65. Nitrite transport via diffusion (extracellular to periplasm) (NO2tex)
   Nitrite [extracellular space] <-> Nitrite [periplasm]
   Genes: WP_031033492.1

66. Nitrate transport via diffusion (extracellular to periplasm) (NO3tex)
   Nitrate [extracellular space] <-> Nitrate [periplasm]
   Genes: WP_031033492.1

67. Oxaloacetate transport via diffusion extracellular to periplasm (OAAtex), EC 5.3.2.2
   Oxaloacetate [extracellular space] <-> Oxaloacetate [periplasm]

68. Octanoate transport via diffusion (extracellular to periplasm) (OCTAtex)
   Octanoate (n-C8:0) [extracellular space] <-> Octanoate (n-C8:0) [periplasm]

69. Orotate transport via diffusion (extracellular to periplasm) (OROTtex)
   Orotate [extracellular space] <-> Orotate [periplasm]

70. Phosphate transport via diffusion (extracellular to periplasm) (PItex)
   Phosphate [extracellular space] <-> Phosphate [periplasm]
   Genes: WP_031033492.1

71. Propionate transport via diffusion (PPAtex)
   Propionate (n-C3:0) [extracellular space] <-> Propionate (n-C3:0) [periplasm]
   Genes: WP_031033492.1

72. L-Prolinylglycine transport via diffusion (extracellular to periplasm) (PROGLYtex)
   L-Prolinylglycine [extracellular space] <-> L-Prolinylglycine [periplasm]

73. Putrescine transport via diffusion (extracellular to periplasm) (PTRCtex)
   Putrescine [extracellular space] <-> Putrescine [periplasm]

74. Pyruvate transport via diffusion (extracellular to periplasm) (PYRtex)
   Pyruvate [extracellular space] <-> Pyruvate [periplasm]
   Genes: WP_031033492.1

75. Raffinose transport transport via diffusion extracellular to periplasm (RAFFtex)
   Raffinose [extracellular space] <-> Raffinose [periplasm]
   Genes: WP_031039042.1

76. Ribose transport via diffusion (extracellular to periplasm) (RIBtex)
   D-Ribose [extracellular space] <-> D-Ribose [periplasm]

77. Salicin transport transport via diffusion extracellular to periplasm (SALCNtex)
   Salicin [extracellular space] <-> Salicin [periplasm]
   Genes: WP_031039042.1

78. Shikimate transport via diffusion (extracellular to periplasm) (SKMtex)
   Shikimate [extracellular space] <-> Shikimate [periplasm]

79. Sulfate transport via diffusion (extracellular to periplasm) (SO4tex)
   Sulfate [extracellular space] <-> Sulfate [periplasm]
   Genes: WP_031033492.1

80. Spermidine transport via diffusion (extracellular to periplasm) (SPMDtex)
   Spermidine [extracellular space] <-> Spermidine [periplasm]

81. Succinate transport via diffusion (extracellular to periplasm) (SUCCtex)
   Succinate [extracellular space] <-> Succinate [periplasm]

82. Sulfoaceate transport via diffusion (extracellular to periplasm) (SULFACtex)
   Sulfoacetate [extracellular space] <-> Sulfoacetate [periplasm]
   Genes: WP_031033492.1

83. D-tartrate transport via diffusion (extracellular to periplasm) (TARTRDtex)
   D-tartrate [extracellular space] <-> D-tartrate [periplasm]

84. Taurine transport via diffusion (extracellular to periplasm) (TAURtex)
   Taurine [extracellular space] <-> Taurine [periplasm]
   Genes: WP_031033492.1

85. Uracil transport via diffusion (extracellular to periplasm) (URAtex)
   Uracil [extracellular space] <-> Uracil [periplasm]

86. L-valine transport via diffusion (extracellular to periplasm) (VALtex)
   L-Valine [extracellular space] <-> L-Valine [periplasm]
   Genes: WP_031033492.1

87. Zinc (Zn+2) transport via diffusion (extracellular to periplasm) (Zn2tex)
   Zinc [extracellular space] <-> Zinc [periplasm]
   Genes: WP_031033492.1